Pentose phosphate pathway in cyanobacterium endosymbiont of Rhopalodia gibberula

Genome GCF_003574135.1 (Cyanobacteriota); 6 of 8 orthologous groups present.

- Zwf, Glucose-6-phosphate dehydrogenase (COG0364; EC 1.1.1.49): RGRSB_RS06105 (WP_119260283.1, 509 aa)
  D-glucose 6-phosphate + NADP(+) = 6-phospho-D-glucono-1,5-lactone + NADPH + H(+)
- Pgl, 6-phosphogluconolactonase (COG0363; EC 3.1.1.31): RGRSB_RS06055 (WP_119260273.1, 240 aa), RGRSB_RS07570 (WP_119260513.1, 255 aa)
  6-phospho-D-glucono-1,5-lactone + H2O = 6-phospho-D-gluconate + H(+)
- Gnd, 6-phosphogluconate dehydrogenase (COG0362; EC 1.1.1.44): RGRSB_RS05095 (WP_119260119.1, 473 aa)
  6-phospho-D-gluconate + NADP(+) = D-ribulose 5-phosphate + CO2 + NADPH
- Rpe, Ribulose-5-phosphate 3-epimerase (COG0036; EC 5.1.3.1): RGRSB_RS04845 (WP_119260079.1, 233 aa)
  D-ribulose 5-phosphate = D-xylulose 5-phosphate
- RpiA, Ribose 5-phosphate isomerase A (COG0120; EC 5.3.1.6): RGRSB_RS02050 (WP_119259620.1, 236 aa)
  aldehydo-D-ribose 5-phosphate = D-ribulose 5-phosphate
- TktA, Transketolase (COG0021; EC 2.2.1.1): RGRSB_RS00650 (WP_119260894.1, 668 aa)
  D-sedoheptulose 7-phosphate + D-glyceraldehyde 3-phosphate = aldehydo-D-ribose 5-phosphate + D-xylulose 5-phosphate
Not found in this genome: RpiB (COG0698), TalB (COG0176)
